Organism: Methylogaea oryzae. Proteins placed by automatic annotation (unreviewed entries).

Member: tRNA (guanine(46)-N(7))-methyltransferase (EC 2.1.1.33). Genes: trmB (MoryE10_00230, A0A8D4VMR7)
  guanosine(46) in tRNA + S-adenosyl-L-methionine = N(7)-methylguanosine(46) in tRNA + S-adenosyl-L-homocysteine [RHEA:42708]

Pathway: N(7)-methylguanine-tRNA biosynthesis (trna modification) in Methylogaea oryzae.
